1-deoxy-D-xylulose 5-phosphate biosynthesis in Leptospira weilii str. UI 13098

Class: Metabolic intermediate biosynthesis. Proteins placed by automatic annotation (unreviewed entries).

Sub-pathway: 1-deoxy-D-xylulose 5-phosphate from D-glyceraldehyde 3-phosphate and pyruvate
Step 1 of 1: 1-deoxy-D-xylulose-5-phosphate synthase (EC 2.2.1.7). Genes: dxs (LEP1GSC108_3676, M6QJE1)
  D-glyceraldehyde 3-phosphate + pyruvate + H(+) = 1-deoxy-D-xylulose 5-phosphate + CO2 [RHEA:12605]
